Protein lipoylation via exogenous pathway in Naganishia liquefaciens

Class: Protein modification. Proteins placed by automatic annotation (unreviewed entries).

Other members. Genes: NliqN6_1617 (A0A8H3TRD6)
